EMBL GEMs Belnapia rosea CGMCC 1 10758: genome-scale metabolic model of Belnapia rosea CGMCC 1 10758
Built automatically with CarveMe from the RefSeq genome (Machado et al. 2018, PMID 30192979).

The model has 1806 reactions, 1288 metabolites and 1002 genes. Metabolites by compartment: cytosol 898, periplasm 214, extracellular space 176.
The model file names no subsystems; reactions are grouped by the subsystem or pathway that their identifiers have in BiGG, VMH, KEGG or MetaCyc, so a group may be only a fragment of its pathway.

Subsystems (reactions, genes):
- Exchange and demand reactions: 174, 0
- Transport, Inner Membrane: 141, 120
- Glycerophospholipid metabolism: 128, 22
- Cell Envelope Biosynthesis: 121, 57
- Cofactor and Prosthetic Group Biosynthesis: 117, 109
- Transport, Outer Membrane Porin: 99, 6
- Alternate Carbon Metabolism: 98, 103
- Nucleotide Salvage Pathway: 85, 61
- Transport: 71, 75
- Membrane Lipid Metabolism: 53, 40
- Inorganic Ion Transport and Metabolism: 47, 37
- Lipopolysaccharide Biosynthesis / Recycling: 42, 22
- Arginine and proline metabolism: 32, 32
- Transport, extracellular: 28, 11
- Murein Recycling: 27, 26
- Oxidative Phosphorylation: 23, 32
- Purine and Pyrimidine Biosynthesis: 20, 24
- Glycolysis / Gluconeogenesis: 20, 24
- Tyrosine, Tryptophan, and Phenylalanine Metabolism: 19, 23
- Lysine metabolism: 16, 8
- Valine, leucine, and isoleucine metabolism: 16, 21
- Histidine metabolism: 16, 18
- Transport, Outer Membrane: 15, 7
- Methionine Metabolism: 14, 13
- Reactions with no subsystem: 14, 11
- PHAs Metabolism: 14, 1
- Cysteine Metabolism: 13, 19
- Membrane Metabolism: 13, 2
- Threonine and Lysine Metabolism: 13, 22
- Pyruvate metabolism: 12, 14
- Aromatic Compounds Degradation, B Ketoadipate pathway: 11, 12
- Folate Metabolism: 11, 9
- Nitrogen metabolism: 11, 14
- Pentose phosphate pathway: 11, 11
- Murein Biosynthesis: 11, 7
- Glycine and Serine Metabolism: 10, 18
- Aromatic Compound degradation: 9, 8
- Citric Acid Cycle: 9, 11
- Alanine and Aspartate Metabolism: 9, 12
- Carbohydrates and related molecules: 9, 6
- Phosphate and sulfur: 8, 2
- 4 hydroxyphenylacetate catabolism: 7, 7
- Tyrosine metabolism: 7, 8
- Amino acids and related molecules: 7, 6
- Anaplerotic Reactions: 7, 8
- Vitamins and Cofactor Biosynthesis: 6, 4
- Fatty acid activation: 6, 6
- Lipids: 5, 4
- Methylglyoxal Metabolism: 5, 9
- Polyprenyl Metabolism: 5, 2
- Central Metabolism: 5, 8
- Glutamate metabolism: 5, 5
- Pyrimidine metabolism: 4, 4
- Valine, leucine and isoleucine degradation: 4, 4
- Aromatic Acid Breakdown: 3, 4
- Fatty Acid Degradation: 3, 7
- Butanoate metabolism: 3, 3
- Nucleotides and nucleic acids: 3, 4
- Lysine biosynthesis: 3, 2
- Nucleotide Metabolism: 3, 3
- TCA cycle: 3, 3
- Glycerolipid metabolism: 3, 3
- Redox Metabolism: 3, 2
- Sulfur metabolism: 3, 3
- Other Amino Acid Metabolism: 3, 7
- Fatty Acid Metabolism: 3, 0
- Membrane bioenergetics: 3, 2
- Glyoxylate and dicarboxylate metabolism: 3, 5
- Glyoxylate Metabolism: 3, 5
- Glycine, serine, alanine, and threonine metabolism: 3, 4
- Mannan Metabolism: 3, 0
- Propanoate metabolism: 2, 3
- Amino Acid Metabolism: 2, 3
- Glycine, serine and threonine metabolism: 2, 2
- Alternate Carbon and Nitrogen source, Amines and Polyamines Metabolism: 2, 2
- Aromatic Compounds Degradation, Toluene Pathway: 2, 1
- Transport, ABC system: 2, 8
- Purine metabolism: 2, 0
- Pyrimidine catabolism: 2, 1
- Riboflavin metabolism: 2, 2
- Putative Transporters: 2, 1
- Glutathione metabolism: 2, 3
- Mannitol Metabolism: 2, 1
- Biomass and maintenance functions: 2, 3
- Gluconeogenesis: 2, 2
- Respiration: 2, 2
- Pentose and glucuronate interconversions: 2, 2
- Xylan Metabolism: 2, 1
- Ubiquinone and other terpenoid-quinone biosynthesis: 1, 0
- Benzoate degradation: 1, 2
- Aminosugars metabolism: 1, 0
- Carbohydrate Metabolism: 1, 0
- Pyruvate Met: 1, 1
- Nucleotides: 1, 1
- Coenzymes and prosthetic groups: 1, 1
- Purine metabolism (De novo): 1, 2
- IMP Biosynthesis: 1, 2
- Stickland Reaction: 1, 1
- Ubiquinone Biosynthesis: 1, 1
- Cellulose Metabolism: 1, 0
- Secondary transporters: 1, 1
- Methane metabolism: 1, 3
- Wood Ljungadhl Pathway: 1, 1
- Glycolysis: 1, 0
- One carbon pool by folate: 1, 0
- Calvin cycle/Pentose phosphate pathway: 1, 1
- Citrate cycle (TCA cycle): 1, 1
- Respiratory chain: 1, 1
- Starch and sucrose metabolism: 1, 1
- Inositol phosphate metabolism: 1, 3
- 1 2 Propanediol Catabolism: 1, 0
- Energy Metabolism: 1, 1
- NAD Metabolism: 1, 1
- Other: 1, 0
- Nitrite metabolism: 1, 1
- Photorespiration/Glyoxylate Degredation: 1, 1
- Vitamin B6 metabolism: 1, 2
- Alternate Carbon source: 1, 0
- Alanine, aspartate and glutamate metabolism: 1, 1
- Oxidoreduction of electron transfer metabolites: 1, 1
- SUCC transport: 1, 1
- SUC transport: 1, 0
- Cofactor and Prosthetic Group Metabolism: 1, 3
- ATP-driven transport: 1, 5
- Tryptophan metabolism: 1, 2
- UREA CYCLE: 1, 7

Biomass reaction Biomass reaction: 0.000215957 10-Formyltetrahydrofolate + 0.497466 L-Alanine + 0.000215957 S-Adenosyl-L-methionine + 0.286451 L-Arginine + 0.233442 L-Asparagine + 0.233442 L-Aspartate + 52.4155 ATP + 0.00504062 Calcium + 0.00504062 Chloride + 0.000557809 Coenzyme A + 9.68419e-05 Co2+ + 0.129292 CTP + 0.000686609 Cu2+ + 0.0886878 L-Cysteine + 0.0253397 DATP + 0.0261638 DCTP + 0.0261638 DGTP + 0.0253397 DTTP + 0.000215957 Flavin adenine dinucleotide oxidized + 0.00650293 Fe2+ + 0.00756142 Fe3+ + 0.254849 L-Glutamine + 0.254849 L-Glutamate + 0.59329 Glycine + 0.208303 GTP + 47.0666 H2O + 0.0917461 L-Histidine + 0.281354 L-Isoleucine + 0.189029 Potassium + 0.436303 L-Leucine + 0.332324 L-Lysine + 0.148832 L-Methionine + 0.00840103 Magnesium + 0.000215957 5,10-Methylenetetrahydrofolate + 0.000669178 Mn2+ + 9.68419e-05 Menaquinol 8 + 0.00177318 Nicotinamide adenine dinucleotide + 0.000432883 Nicotinamide adenine dinucleotide phosphate + 0.179414 L-Phenylalanine + 0.214074 L-Proline + 0.000215957 Pyridoxal 5'-phosphate + 0.000215957 Riboflavin + 0.208977 L-Serine + 0.004201 Sulfate + 0.000215957 5,6,7,8-Tetrahydrofolate + 0.000215957 Thiamine diphosphate + 0.245675 L-Threonine + 0.0550478 L-Tryptophan + 0.133541 L-Tyrosine + 0.0968419 Undecaprenyl-diphospho-N-acetylmuramoyl-(N-acetylglucosamine)-L-ala-D-glu-meso-2,6-diaminopimeloyl-D-ala-D-ala + 0.139553 UTP + 0.409798 L-Valine + 0.000330231 Zinc => 52.2462 ADP + 52.2462 H+ + 52.242 Phosphate + 0.749462 Diphosphate